Purine salvage in Ahniella affigens D13

Genome GCF_003015185.1 (Gammaproteobacteria); 3 of 5 orthologous groups present.

- DeoD, Purine-nucleoside phosphorylase (COG0813; EC 2.4.2.1): C7S18_RS18010 (WP_106892870.1, 240 aa)
  (1) a purine D-ribonucleoside + phosphate = a purine nucleobase + alpha-D-ribose 1-phosphate. (2) a purine 2'-deoxy-D-ribonucleoside + phosphate = a purine nucleobase + 2-deoxy-alpha-D-ribose 1-phosphate
- XapA, Purine nucleoside phosphorylase (COG0005; EC 2.4.2.1): C7S18_RS15970 (WP_106892511.1, 248 aa)
  (1) a purine D-ribonucleoside + phosphate = a purine nucleobase + alpha-D-ribose 1-phosphate. (2) a purine 2'-deoxy-D-ribonucleoside + phosphate = a purine nucleobase + 2-deoxy-alpha-D-ribose 1-phosphate
- HptA, Hypoxanthine-guanine phosphoribosyltransferase (COG0634; EC 2.4.2.8): C7S18_RS15975 (WP_106892512.1, 185 aa)
  IMP + diphosphate = hypoxanthine + 5-phospho-alpha-D-ribose 1-diphosphate
Not found in this genome: Apt (COG0503), Hpt1 (COG2236)
